One subsystem of EMBL GEMs Polaribacter vadi LPB0003, a genome-scale metabolic model of Polaribacter vadi LPB0003: 3 reactions and 2 genes.
The model file names no subsystems; reactions are grouped by the subsystem or pathway that their identifiers have in BiGG, VMH, KEGG or MetaCyc, so a group may be only a fragment of its pathway.

reaction | equation | compartment | EC | gene rule | PMID
Glycine C acetyltransferase  irreversible | L-2-Amino-3-oxobutanoate + Coenzyme A → Acetyl-CoA + Glycine | cytosol | 2.3.1.37 | WP_065320091.1 | -
L-allo-Threonine Aldolase | L-Allo-threonine → Acetaldehyde + Glycine | cytosol | 4.1.2.5 | WP_065318086.1 | -
Threonine aldolase | L-Threonine → Acetaldehyde + Glycine | cytosol | 4.1.2.5 | WP_065318086.1 | -

Subsystem: Glycine, serine, alanine, and threonine metabolism